Riboflavin biosynthesis in Microvirga makkahensis

Class: Cofactor biosynthesis. Proteins placed by automatic annotation (unreviewed entries).

Sub-pathway: 2-hydroxy-3-oxobutyl phosphate from D-ribulose 5-phosphate
Step 1 of 1: 3,4-dihydroxy-2-butanone-4-phosphate synthase (EC 4.1.99.12). Genes: ribB (GR328_15935, A0A7X3MTI3)
  D-ribulose 5-phosphate = (2S)-2-hydroxy-3-oxobutyl phosphate + formate + H(+) [RHEA:18457]

Sub-pathway: 5-amino-6-(D-ribitylamino)uracil from GTP
Step 1 of 4: GTP cyclohydrolase II (EC 3.5.4.25). Genes: ribA (GR328_16390, A0A7X3SQ88)
  GTP + 4 H2O = 2,5-diamino-6-hydroxy-4-(5-phosphoribosylamino)-pyrimidine + formate + 2 phosphate + 3 H(+) [RHEA:23704]
Step 2 of 4: diaminohydroxyphosphoribosylaminopyrimidine deaminase (EC 3.5.4.26); 5-amino-6-(5-phosphoribosylamino)uracil reductase (EC 1.1.1.193). Genes: ribD (GR328_05985, A0A7X3MPV1)
  2,5-diamino-6-hydroxy-4-(5-phosphoribosylamino)-pyrimidine + H2O + H(+) = 5-amino-6-(5-phospho-D-ribosylamino)uracil + NH4(+) [RHEA:21868]
  5-amino-6-(5-phospho-D-ribitylamino)uracil + NADP(+) = 5-amino-6-(5-phospho-D-ribosylamino)uracil + NADPH + H(+) [RHEA:17845]

Sub-pathway: riboflavin from 2-hydroxy-3-oxobutyl phosphate and 5-amino-6-(D-ribitylamino)uracil
Step 1 of 2: 6,7-dimethyl-8-ribityllumazine synthase (EC 2.5.1.78). Genes: ribH (GR328_05975, A0A7X3MPU1)
  (2S)-2-hydroxy-3-oxobutyl phosphate + 5-amino-6-(D-ribitylamino)uracil = 6,7-dimethyl-8-(1-D-ribityl)lumazine + phosphate + 2 H2O + H(+) [RHEA:26152]

Not placed at a step:
Other members. Genes: GR328_09055 (A0A7X3MQX0)
